# DNA replication - Desulfofundulus kuznetsovii
KEGG pathway dku03030
Organism: Desulfofundulus kuznetsovii (Prokaryotes > Bacteria > Clostridia > Desulfofundulus)
The steps and any description are KEGG's general ones. This genome's genes are matched to them by orthology.
Class: Genetic Information Processing > Replication and repair

[Genes]
- Desku_1657: DNA polymerase III, alpha subunit [K02337; EC 2.7.7.7]
- Desku_0025: DNA polymerase III, subunits gamma and tau [K02343; EC 2.7.7.7]
- Desku_0037: DNA polymerase III, delta prime subunit [K02341; EC 2.7.7.7]
- Desku_2672: DNA polymerase III, delta subunit [K02340; EC 2.7.7.7]
- Desku_0002: DNA polymerase III, beta subunit [K02338; EC 2.7.7.7]
- Desku_0914: DNA polymerase III, beta subunit [K02338; EC 2.7.7.7]
- Desku_3545: replicative DNA helicase [K02314; EC 5.6.2.3]
- Desku_1621: DnaB domain protein helicase domain protein [K02316; EC 2.7.7.101]
- Desku_2610: DNA primase [K02316; EC 2.7.7.101]
- Desku_0903: single-strand binding protein [K03111]
- Desku_3551: single-strand binding protein [K03111]
- Desku_0739: ribonuclease H [K03469; EC 3.1.26.4]
- Desku_1536: Ribonuclease H [K03469; EC 3.1.26.4]
- Desku_1577: ribonuclease H [K03469; EC 3.1.26.4]
- Desku_2137: Ribonuclease H [K03470; EC 3.1.26.4]
- Desku_0593: DNA polymerase I [K02335; EC 2.7.7.7]
- Desku_1684: DNA ligase [K01972; EC 6.5.1.2]
